3,4-dihydroxybenzoate biosynthesis in Colletotrichum graminicola M1.001

Class: Aromatic compound metabolism. Proteins placed by automatic annotation (unreviewed entries).

Sub-pathway: 3,4-dihydroxybenzoate from 3-dehydroquinate
Step 1 of 2: 3-dehydroquinate dehydratase (EC 4.2.1.10). Genes: qutE (GLRG_07656, E3QP54)
  3-dehydroquinate = 3-dehydroshikimate + H2O [RHEA:21096]
